Organism: Thermoanaerobacterium aotearoense SCUT27. Proteins placed by automatic annotation (unreviewed entries).

Sub-pathway: AMP from IMP
Step 1 of 2: adenylosuccinate synthase (EC 6.3.4.4). Genes: purA (V518_0176, W9EFF7)
  IMP + L-aspartate + GTP = N(6)-(1,2-dicarboxyethyl)-AMP + GDP + phosphate + 2 H(+) [RHEA:15753]
Step 2 of 2: adenylosuccinate lyase (EC 4.3.2.2). Genes: V518_0647 (W9EHZ9)
  N(6)-(1,2-dicarboxyethyl)-AMP = fumarate + AMP [RHEA:16853]
  (2S)-2-[5-amino-1-(5-phospho-beta-D-ribosyl)imidazole-4-carboxamido]succinate = 5-amino-1-(5-phospho-beta-D-ribosyl)imidazole-4-carboxamide + fumarate [RHEA:23920]

Pathway: AMP biosynthesis via de novo pathway (purine metabolism) in Thermoanaerobacterium aotearoense SCUT27.
